Solute transport > carrier-mediated transport > DMT superfamily > NST-TPT group > nucleotide sugar transporter (ROCK)
Sorghum bicolor, MapMan bin assignment (PLAZA 5.0)

Identifier: 24.2.1.1.9
Parent bin: Solute transport > carrier-mediated transport > DMT superfamily > NST-TPT group

Genes assigned to this bin (1):
- LOC8068936 (CMP-sialic acid transporter 5)
